Pathway: Thiamine metabolism - Pedobacter heparinus
KEGG pathway phe00730
Organism: Pedobacter heparinus (Prokaryotes > Bacteria > Bacteroidota > Pedobacter)
The steps and any description are KEGG's general ones. This genome's genes are matched to them by orthology.
Class: Metabolism > Metabolism of cofactors and vitamins

## Thiamine biosynthesis, prokaryotes, AIR (+ DXP/tyrosine) => TMP/TPP (module M00127, partly present)
1. Sulfur-carrier protein => Adenylyl-[sulfur-carrier protein]. Reaction R07459. No gene is listed for this step.
2. Adenylyl-[sulfur-carrier protein] => Thiocarboxy-[sulfur-carrier protein]. Reaction R07461. No gene is listed for this step.
3. New starting compound: L-Tyrosine => Iminoglycine. L-Tyrosine + S-Adenosyl-L-methionine + Reduced acceptor <=> Iminoglycine + 4-Cresol + 5'-Deoxyadenosine + L-Methionine + Acceptor (R10246, EC 4.1.99.19). Catalysed by 2-iminoacetate synthase: Phep_2471.
4. 1-Deoxy-D-xylulose 5-phosphate + Iminoglycine + Thiocarboxy-[sulfur-carrier protein] => 2-[(2R,5Z)-2-Carboxy-4-methylthiazol-5(2H)-ylidene]ethyl phosphate. 1-Deoxy-D-xylulose 5-phosphate + Iminoglycine + Thiocarboxy-[sulfur-carrier protein] <=> 2-[(2R,5Z)-2-Carboxy-4-methylthiazol-5(2H)-ylidene]ethyl phosphate + Sulfur-carrier protein + 2 H2O (R10247, EC 2.8.1.10). Catalysed by thiazole synthase: Phep_2470.
5. 2-[(2R,5Z)-2-Carboxy-4-methylthiazol-5(2H)-ylidene]ethyl phosphate => 2-(2-Carboxy-4-methylthiazol-5-yl)ethyl phosphate. Reaction R09977. No gene is listed for this step.
6. New starting compound: Aminoimidazole ribotide => 4-Amino-2-methyl-5-(phosphooxymethyl)pyrimidine. Aminoimidazole ribotide + S-Adenosyl-L-methionine <=> 4-Amino-2-methyl-5-(phosphooxymethyl)pyrimidine + 5'-Deoxyadenosine + L-Methionine + Formate + CO (R03472, EC 4.1.99.17). Catalysed by phosphomethylpyrimidine synthase: Phep_2466.
7. 4-Amino-2-methyl-5-(phosphooxymethyl)pyrimidine => 4-Amino-5-hydroxymethyl-2-methylpyrimidine diphosphate. ATP + 4-Amino-2-methyl-5-(phosphooxymethyl)pyrimidine <=> ADP + 4-Amino-5-hydroxymethyl-2-methylpyrimidine diphosphate (R04509, EC 2.7.4.7). Catalysed by hydroxymethylpyrimidine/phosphomethylpyrimidine kinase: Phep_2468.
8. 4-Amino-5-hydroxymethyl-2-methylpyrimidine diphosphate + 2-(2-Carboxy-4-methylthiazol-5-yl)ethyl phosphate => Thiamin monophosphate. 4-Amino-5-hydroxymethyl-2-methylpyrimidine diphosphate + 2-(2-Carboxy-4-methylthiazol-5-yl)ethyl phosphate <=> Thiamin monophosphate + Diphosphate + CO2 (R10712, EC 2.5.1.3). Catalysed by thiamine-phosphate pyrophosphorylase: Phep_2467, Phep_2469, Phep_0119.
9. Thiamin monophosphate => Thiamin diphosphate. ATP + Thiamin monophosphate <=> ADP + Thiamin diphosphate (R00617, EC 2.7.4.16). Catalysed by thiamine-monophosphate kinase: Phep_0014.

## Thiamine salvage pathway, HMP/HET => TMP (module M00899, partly present)
1. 5-(2-Hydroxyethyl)-4-methylthiazole => 4-Methyl-5-(2-phosphooxyethyl)thiazole. Reaction R04448. No gene is listed for this step.
2. New starting compound: 4-Amino-5-hydroxymethyl-2-methylpyrimidine => 4-Amino-2-methyl-5-(phosphooxymethyl)pyrimidine. ATP + 4-Amino-5-hydroxymethyl-2-methylpyrimidine <=> ADP + 4-Amino-2-methyl-5-(phosphooxymethyl)pyrimidine (R03471, EC 2.7.1.49). Catalysed by hydroxymethylpyrimidine/phosphomethylpyrimidine kinase: Phep_2468.
3. 4-Amino-2-methyl-5-(phosphooxymethyl)pyrimidine => 4-Amino-5-hydroxymethyl-2-methylpyrimidine diphosphate. Reaction R04509 (Phep_2468), as in step 7 of module M00127.
4. 4-Amino-5-hydroxymethyl-2-methylpyrimidine diphosphate + 4-Methyl-5-(2-phosphooxyethyl)thiazole => Thiamin monophosphate. 4-Amino-5-hydroxymethyl-2-methylpyrimidine diphosphate + 4-Methyl-5-(2-phosphooxyethyl)thiazole <=> Diphosphate + Thiamin monophosphate (R03223, EC 2.5.1.3). Catalysed by thiamine-phosphate pyrophosphorylase: Phep_2467, Phep_2469, Phep_0119.

## Further reactions
  Thiamin monophosphate => Thiamine. Thiamin monophosphate + H2O <=> Thiamine + Orthophosphate (R02135, EC 3.1.3.100). Catalysed by ribosome biogenesis GTPase / thiamine phosphate phosphatase: Phep_3806.
  Thiamin diphosphate => Thiamin monophosphate. Thiamin diphosphate + H2O <=> Thiamin monophosphate + Orthophosphate (R00615, EC 3.6.1.-). Catalysed by ribosome biogenesis GTPase / thiamine phosphate phosphatase: Phep_3806.
  Thiamin diphosphate => Thiamin triphosphate. Thiamin diphosphate + ADP <=> Thiamin triphosphate + AMP (R11319, EC 2.7.4.3). Catalysed by adenylate kinase: Phep_3381.
  D-Glyceraldehyde 3-phosphate + Pyruvate => 1-Deoxy-D-xylulose 5-phosphate. Pyruvate + D-Glyceraldehyde 3-phosphate <=> 1-Deoxy-D-xylulose 5-phosphate + CO2 (R05636, EC 2.2.1.7). Catalysed by 1-deoxy-D-xylulose-5-phosphate synthase: Phep_3860.
  [Enzyme]-cysteine + L-Cysteine => [Enzyme]-S-sulfanylcysteine. [Enzyme]-cysteine + L-Cysteine <=> [Enzyme]-S-sulfanylcysteine + L-Alanine (R07460, EC 2.8.1.7). Catalysed by cysteine desulfurase: Phep_1413, Phep_1563.
